A KEGG organism pathway
Organism: Notothenia coriiceps (black rockcod) (Eukaryotes > Animals > Fishes > other Teleostei)
Derived from the reference map by orthology, which does not show that the pathway is active here.

[Reaction sequence 1]
Step 1: D-Fructose 6-phosphate => D-Glucosamine 6-phosphate. L-Glutamine + D-Fructose 6-phosphate <=> L-Glutamate + D-Glucosamine 6-phosphate (R00768, EC 2.6.1.16). Catalysed by glutamine---fructose-6-phosphate transaminase (isomerizing): 104957616, gfpt2 (104965691).
Step 2: D-Glucosamine 6-phosphate => N-Acetyl-D-glucosamine 6-phosphate. Acetyl-CoA + D-Glucosamine 6-phosphate <=> CoA + N-Acetyl-D-glucosamine 6-phosphate (R02058, EC 2.3.1.4). Catalysed by glucosamine-phosphate N-acetyltransferase: gnpnat1 (104942181).
Step 3: N-Acetyl-D-glucosamine 6-phosphate <=> N-Acetyl-alpha-D-glucosamine 1-phosphate (R08193, EC 5.4.2.3). Catalysed by phosphoacetylglucosamine mutase: pgm3 (104963903).
Step 4: N-Acetyl-alpha-D-glucosamine 1-phosphate => UDP-N-acetyl-alpha-D-glucosamine. UTP + N-Acetyl-alpha-D-glucosamine 1-phosphate <=> Diphosphate + UDP-N-acetyl-alpha-D-glucosamine (R00416, EC 2.7.7.23). Catalysed by UDP-N-acetylglucosamine/UDP-N-acetylgalactosamine diphosphorylase: 104967460, uap1 (104948233).

[Reaction sequence 2]
Step 1: alpha-D-Glucose => alpha-D-Glucose 6-phosphate. ATP + alpha-D-Glucose <=> ADP + alpha-D-Glucose 6-phosphate (R01786, EC 2.7.1.1, 2.7.1.2). Catalysed by hexokinase: 104968313, 104952050, hk1 (104947367), 104947841; glucokinase: gck (104956790).
Step 2: alpha-D-Glucose 6-phosphate <=> D-Glucose 1-phosphate. D-Glucose 1-phosphate <=> alpha-D-Glucose 6-phosphate (R00959, EC 5.4.2.2). Catalysed by phosphoglucomutase: pgm1 (104962117), 104948953; phosphoglucomutase / phosphopentomutase: pgm2 (104951398).
Step 3: D-Glucose 1-phosphate <=> UDP-glucose. UTP + D-Glucose 1-phosphate <=> Diphosphate + UDP-glucose (R00289, EC 2.7.7.9). Catalysed by UTP--glucose-1-phosphate uridylyltransferase: ugp2b (104942006).

[Reaction sequence 3]
Step 1: D-Mannose => D-Mannose 6-phosphate. ATP + D-Mannose <=> ADP + D-Mannose 6-phosphate (R01326, EC 2.7.1.1). Catalysed by hexokinase: 104968313, 104952050, hk1, 104947841.
Step 2: D-Mannose 6-phosphate <=> D-Mannose 1-phosphate (R01818, EC 5.4.2.8). Catalysed by phosphomannomutase: 104963811.
Step 3: D-Mannose 1-phosphate <=> GDP-mannose. GTP + D-Mannose 1-phosphate <=> Diphosphate + GDP-mannose (R00885, EC 2.7.7.13). Catalysed by mannose-1-phosphate guanylyltransferase: gmppb (104959240), gmppa (104967492).

[Reaction sequence 4]
Step 1: alpha-D-Galactose => alpha-D-Galactose 1-phosphate. ATP + alpha-D-Galactose <=> ADP + alpha-D-Galactose 1-phosphate (R01092, EC 2.7.1.6). Catalysed by galactokinase: 104954317, 104942612.
Step 2: alpha-D-Galactose 1-phosphate <=> UDP-alpha-D-galactose. UDP-glucose + alpha-D-Galactose 1-phosphate <=> D-Glucose 1-phosphate + UDP-alpha-D-galactose (R00955, EC 2.7.7.12). Catalysed by UDPglucose--hexose-1-phosphate uridylyltransferase: galt (104955173).

[Reaction sequence 5 (genes listed for only part of it)]
Step 1: UDP-glucose => UDP-glucuronate. UDP-glucose + H2O + 2 NAD+ <=> UDP-glucuronate + 2 NADH + 2 H+ (R00286, EC 1.1.1.22). Catalysed by UDPglucose 6-dehydrogenase: ugdh (104951370).
Step 2: UDP-glucuronate => UDP-D-xylose. UDP-glucuronate <=> UDP-D-xylose + CO2 (R01384, EC 4.1.1.35). Catalysed by UDP-glucuronate decarboxylase: uxs1 (104959222).
Step 3: UDP-D-xylose <=> UDP-L-arabinose. Reaction R01473. No gene is listed for this step.

[Further reactions]
- N-Acetyl-alpha-D-galactosamine 1-phosphate <=> UDP-N-acetyl-D-galactosamine. UTP + N-Acetyl-alpha-D-galactosamine 1-phosphate <=> Diphosphate + UDP-N-acetyl-D-galactosamine (R10183, EC 2.7.7.83). Catalysed by UDP-N-acetylglucosamine/UDP-N-acetylgalactosamine diphosphorylase: 104967460, uap1.
- N-Acetyl-D-glucosamine => N-Acetyl-D-glucosamine 6-phosphate. ATP + N-Acetyl-D-glucosamine <=> ADP + N-Acetyl-D-glucosamine 6-phosphate (R01201, EC 2.7.1.59). Catalysed by N-acetylglucosamine kinase: nagk (104943088).
- D-Fructose 6-phosphate <=> D-Mannose 6-phosphate. D-Mannose 6-phosphate <=> D-Fructose 6-phosphate (R00772, EC 5.3.1.8). Catalysed by mannose-6-phosphate isomerase: mpi (104962682).
- UDP-glucose <=> UDP-alpha-D-galactose (R00291, EC 5.1.3.2). Catalysed by UDP-glucose 4-epimerase: gale (104946718).
- L-Fucose 1-phosphate <=> GDP-L-fucose. GTP + L-Fucose 1-phosphate <=> Diphosphate + GDP-L-fucose (R01951, EC 2.7.7.30). Catalysed by fucose-1-phosphate guanylyltransferase: fpgt (104966259).
- D-Glucuronate => D-Glucuronate 1-phosphate. ATP + D-Glucuronate <=> ADP + D-Glucuronate 1-phosphate (R01476, EC 2.7.1.43). Catalysed by glucuronokinase: gkup (104958563).
- D-Glucosamine 6-phosphate => D-Fructose 6-phosphate. D-Glucosamine 6-phosphate + H2O <=> D-Fructose 6-phosphate + Ammonia (R00765, EC 3.5.99.6). Catalysed by glucosamine-6-phosphate deaminase: 104951207, gnpda1 (104943541).
- Chitin => N-Acetyl-D-glucosamine. Chitin + H2O <=> N-Acetyl-D-glucosamine + Chitin (R01206, EC 3.2.1.14). Catalysed by chitinase: 104961357, 104955232, 104959213, 104959214.
- N-Acetyl-D-glucosamine <=> N-Acetyl-D-mannosamine (R01207, EC 5.1.3.8). Catalysed by N-acylglucosamine 2-epimerase: renbp (104954841).
- N-Acetyl-D-glucosamine 6-phosphate => D-Glucosamine 6-phosphate. N-Acetyl-D-glucosamine 6-phosphate + H2O <=> D-Glucosamine 6-phosphate + Acetate (R02059, EC 3.5.1.25). Catalysed by N-acetylglucosamine-6-phosphate deacetylase: amdhd2 (104946419), 104959822.
- D-Glucosamine => D-Glucosamine 6-phosphate. ATP + D-Glucosamine <=> ADP + D-Glucosamine 6-phosphate (R01961, EC 2.7.1.1). Catalysed by hexokinase: 104968313, 104952050, hk1, 104947841.
- Chitin => Chitobiose. Chitin + H2O <=> Chitobiose + Chitin (R02334, EC 3.2.1.14). Catalysed by chitinase: 104961357, 104955232, 104959213, 104959214.
- Chitobiose => N-Acetyl-D-glucosamine. Chitobiose + H2O <=> 2 N-Acetyl-D-glucosamine (R00022, EC 3.2.1.52). Catalysed by hexosaminidase: hexa (104966701), hexb (104957409).
- GDP-L-fucose <=> GDP-4-dehydro-6-deoxy-D-mannose. GDP-L-fucose + NADP+ <=> GDP-4-dehydro-6-deoxy-D-mannose + NADPH + H+ (R05692, EC 1.1.1.271). Catalysed by GDP-L-fucose synthase: 104953080, 104949045.
- D-Fructose => D-Fructose 6-phosphate. ATP + D-Fructose <=> ADP + D-Fructose 6-phosphate (R00760, EC 2.7.1.1). Catalysed by hexokinase: 104968313, 104952050, hk1, 104947841.
- N-Acetyl-D-galactosamine => N-Acetyl-alpha-D-galactosamine 1-phosphate. N-Acetyl-D-galactosamine + ATP <=> N-Acetyl-alpha-D-galactosamine 1-phosphate + ADP (R08967, EC 2.7.1.157). Catalysed by N-acetylgalactosamine kinase: galk2 (104960092).

[Other genes on the map]
- nanp (104950808): N-acylneuraminate-9-phosphatase [K01097; EC 3.1.3.29]
- npl (104948960): N-acetylneuraminate lyase isoform X1 [K01639; EC 4.1.3.3]
- 104958207: NADH-cytochrome b5 reductase 3-like [K00326; EC 1.6.2.2]

[Compounds on the reference map, across all species]
UDP-glucose; D-Glucose; UDP-N-acetyl-alpha-D-glucosamine; UDP-alpha-D-galactose; D-Fructose 6-phosphate; D-Fructose; GDP-mannose; D-Glucose 1-phosphate; CMP-N-acetylneuraminate; N-Acetyl-D-glucosamine; D-Mannose; UDP-glucuronate; D-Xylose; UDP-D-xylose; D-Glucuronate; UDP-N-acetyl-D-galactosamine; D-Arabinose; L-Arabinose; alpha-D-Glucose; N-Acetylneuraminate; D-Mannose 6-phosphate; GDP-L-fucose; D-Glucosamine; D-Galacturonate; D-Glucosamine 6-phosphate; N-Acetyl-D-glucosamine 6-phosphate; GDP-glucose; alpha-D-Galactose 1-phosphate; Chitin; ADP-glucose; CDP-glucose; UDP-D-galacturonate; D-Mannose 1-phosphate; N-Acetyl-D-mannosamine; alpha-D-Glucose 6-phosphate; Pectin; Chitosan; UDP-L-arabinose; GDP-D-mannuronate; alpha-D-Galactose; Ferricytochrome b5; Ferrocytochrome b5; L-Fucose; UDP-N-acetylmuramate; N-Acetyl-D-galactosamine; UDP-N-acetyl-D-mannosamine; CDP-4-dehydro-6-deoxy-D-glucose; GDP-4-dehydro-6-deoxy-D-mannose; UDP-apiose; Chitobiose; CDP-abequose; UDP-L-rhamnose; GDP-L-galactose; 1,4-beta-D-Xylan; Arabinan; N-Acetylmuramate; GDP-6-deoxy-D-talose; L-Fucose 1-phosphate; GDP-6-deoxy-D-mannose; N-Glycoloyl-neuraminate; CDP-3,6-dideoxy-D-glucose; CDP-3,6-dideoxy-D-mannose; CMP-N-glycoloylneuraminate; UDP-alpha-D-galactofuranose; beta-L-Arabinose 1-phosphate; 1-Phospho-alpha-D-galacturonate; UDP-4-dehydro-6-deoxy-D-glucose; N-Acetyl-D-mannosamine 6-phosphate; CDP-4-dehydro-3,6-dideoxy-D-glucose; N-Acetyl-alpha-D-glucosamine 1-phosphate; UDP-N-acetyl-2-amino-2-deoxy-D-glucuronate; UDP-2-acetamido-4-dehydro-2,6-dideoxyglucose; UDP-2-acetamido-4-amino-2,4,6-trideoxy-alpha-D-glucose; UDP-N-acetyl-3-(1-carboxyvinyl)-D-glucosamine; D-Glucuronate 1-phosphate; D-Glucosaminide; alpha-D-Glucosamine 1-phosphate; UDP-N-acetyl-D-mannosaminouronate; N-Acetylneuraminate 9-phosphate; D-Galactosamine 6-phosphate; UDP-6-sulfoquinovose; UDP-N-acetyl-D-galactosaminuronic acid; GDP-L-gulose; UDP-L-Ara4N; UDP-L-Ara4FN; UDP-L-Ara4O; Undecaprenyl phosphate alpha-L-Ara4FN; Undecaprenyl phosphate alpha-L-Ara4N; alpha-D-Arabinopyranose 1-phosphate; N-Acetylmuramic acid 6-phosphate; GDP-D-arabinopyranose; CDP-4-dehydro-3,6-dideoxy-D-glucose epimer; CDP-ascarylose; UDP-4-keto-rhamnose; N-Acetyl-alpha-D-galactosamine 1-phosphate; UDP-L-arabinofuranose; UDP-2,3-diacetamido-2,3-dideoxy-alpha-D-glucuronate; UDP-2,3-diacetamido-2,3-dideoxy-alpha-D-mannuronate; 1,6-Anhydro-N-acetyl-beta-muramate; UDP-2-acetamido-2,6-dideoxy-beta-L-arabino-hexos-4-ulose; UDP-4-amino-4,6-dideoxy-N-acetyl-beta-L-altrosamine; UDP-2,4-bis(acetamido)-2,4,6-trideoxy-beta-L-altropyranose; 2,4-Bis(acetamido)-2,4,6-trideoxy-beta-L-altropyranose; Pseudaminic acid; CMP-pseudaminic acid; UDP-N,N'-diacetylbacillosamine; UDP-2-acetamido-3-amino-2,3-dideoxy-alpha-D-glucuronate; UDP-2-acetamido-2-deoxy-alpha-D-ribo-hex-3-uluronate; N,N'-Diacetyllegionaminate; CMP-N,N'-diacetyllegionaminate; 2,4-Diacetamido-2,4,6-trideoxy-D-mannopyranose; GDP-4-amino-4,6-dideoxy-alpha-D-mannose; GDP-4-acetamido-4,6-dideoxy-alpha-D-mannose; 3-Deoxy-D-glycero-D-galacto-non-2-ulopyranosonate; N-Acetylmuramic acid alpha-1-phosphate; 3-Deoxy-D-glycero-D-galacto-non-2-ulopyranosonate 9-phosphate; CMP-3-deoxy-D-glycero-D-galacto-non-2-ulopyranosonate; alpha-D-Galactosamine 1-phosphate

Name of this pathway: Amino sugar and nucleotide sugar metabolism - Notothenia coriiceps (black rockcod)
KEGG pathway ncc00520
Class: Metabolism > Carbohydrate metabolism

[Modules complete in this genome]
- UDP-Glc biosynthesis, Glc => UDP-Glc (M00549)
- UDP-Gal biosynthesis, Gal => UDP-Gal (M00554)
- UDP-GlcNAc biosynthesis, eukaryotes, Fru-6P => UDP-GlcNAc (M00892)
- UDP-GlcNAc biosynthesis, GlcNAc => UDP-GlcNAc (M01003)
- GDP-Man biosynthesis, Man => GDP-Man (M01015)
- GDP-Man biosynthesis, Fru-6P => GDP-Man (M01000)

[Related pathways]
- Glycolysis / Gluconeogenesis; Pentose and glucuronate interconversions; Fructose and mannose metabolism; Galactose metabolism; Ascorbate and aldarate metabolism; Starch and sucrose metabolism; N-Glycan biosynthesis; Neomycin, kanamycin and gentamicin biosynthesis
